Organism: Micromonas commoda
Source: MapMan bin assignment (PLAZA 5.0)

Genes assigned to this bin (1):
- MCO12G028

MapMan bin: Cell cycle organisation > mitosis and meiosis > sister chromatid separation > spindle assembly checkpoint machinery > checkpoint protein (MAD2)
Identifier: 13.3.4.5.4
Parent bin: Cell cycle organisation > mitosis and meiosis > sister chromatid separation > spindle assembly checkpoint machinery
